Organism: Ornatilinea apprima. Proteins placed by automatic annotation (unreviewed entries).

Sub-pathway: S-adenosyl-L-methionine from L-methionine
Step 1 of 1: methionine adenosyltransferase (EC 2.5.1.6). Genes: metK (ADN00_14205, A0A0P6X004)
  L-methionine + ATP + H2O = S-adenosyl-L-methionine + phosphate + diphosphate [RHEA:21080]

Pathway: S-adenosyl-L-methionine biosynthesis (amino-acid biosynthesis) in Ornatilinea apprima.
